Pdgfrb
Organism: Mus musculus (translated from human by orthology)
Modification: phosphorylation
Protein name: Platelet-derived growth factor receptor beta

Substrates and sites (the sources may list a subunit or partner of the modifying enzyme):
- Abl1: Tyr226 [REACH, SIGNOR; PMID 19275932]; Tyr393 [REACH, SIGNOR; PMID 19275932]
- Abl2: Tyr161 [PhosphoSite, SIGNOR; PMID 34144039]; Tyr272 [HPRD, PhosphoSite, SIGNOR; PMID 34144039]; Tyr439 [PhosphoSite]
- Etv6: Tyr17 [PhosphoSite]
- Ezr: Tyr146 [dbPTM]; Tyr354 [dbPTM]
- Fyn: Tyr28 [HPRD, KEA, PhosphoSite, SIGNOR, phosphoELM; PMID 9425276]
- Gnai1: Tyr154 [SIGNOR; PMID 33139573]; Tyr155 [SIGNOR; PMID 33139573]; Tyr320 [SIGNOR; PMID 33139573]
- Pdgfra: Tyr754 [HPRD, PhosphoSite, phosphoELM]
- Pdgfrb: Tyr562 [KEA, PhosphoSite, phosphoELM; PMID 10821867]; Tyr578 [HPRD, KEA, PhosphoSite, SIGNOR, phosphoELM; PMID 8195171, 9642269]; Tyr580 [HPRD, KEA, PhosphoSite, SIGNOR, phosphoELM; PMID 8617789, 9642269]; Tyr715 [PhosphoSite, SIGNOR; PMID 8940081]; Tyr716 [HPRD, KEA, Li2012, PhosphoSite, SIGNOR, phosphoELM; PMID 7935391, 8940081]; Tyr739 [HPRD, KEA, Li2012, PhosphoSite, SIGNOR, phosphoELM; PMID 8195171, 8290276]; Tyr750 [HPRD, KEA, Li2012, PhosphoSite, SIGNOR, phosphoELM; PMID 7876130, 8195171, 2550144]; Tyr762 [HPRD, KEA, PhosphoSite, SIGNOR, phosphoELM; PMID 10391677, 10821867]; Tyr770 [HPRD, KEA, Li2012, PhosphoSite, SIGNOR, phosphoELM; PMID 14966296, 8195171, 1314164]; Tyr774 [HPRD, KEA, Li2012, PhosphoSite, SIGNOR, phosphoELM; PMID 8940081]; Tyr777 [KEA, PhosphoSite, phosphoELM; PMID 10821867, 9394017, 98055834]; Tyr856 [BEL-Large-Corpus, HPRD, KEA, PhosphoSite, SIGNOR, phosphoELM; PMID 10821867, 1691440, 2550144, 15212693]; Tyr1008 [HPRD, KEA, Li2012, PhosphoSite, SIGNOR, phosphoELM; PMID 8195171, 1396585]; Tyr1020 [HPRD, KEA, PhosphoSite, SIGNOR, phosphoELM; PMID 12062403, 7876130, 1396585]
- Pik3r1: Tyr508 [KEA, PhosphoSite; PMID 8086421]
- Plcg1: Tyr771 [KEA, Li2012; PMID 12601080, 15144186, 15592455, 16038803, 1689310, 1708307, 7682059, 8657103]; Tyr783 [KEA, PhosphoSite; PMID 12601080, 16038803, 16126727, 16153436, 1689310, 1708307, 7682059, 8657103, 8885868]; Tyr1253 [BEL-Large-Corpus, KEA; PMID 12601080, 15144186, 1689310, 17081983, 1708307, 7682059, 8885868, 15212693]
- Prkaca: Tyr331 [PhosphoSite]
- Prkcd: Tyr311 [PhosphoSite]; Tyr332 [PhosphoSite]
- Ptk2: Tyr5 [PhosphoSite, SIGNOR; PMID 20802513]; Tyr194 [PhosphoSite, SIGNOR; PMID 20802513]
- Ptpn11: Tyr542 [KEA, Li2012, dbPTM, phosphoELM; PMID 11684012, 12531430, 12721296, 8041791]; Tyr580 [Li2012, dbPTM; PMID 16094384, 17287340, 18083107, 19534553, 19690332]
- Rasa1: Tyr451 [HPRD, KEA, Li2012, PhosphoSite, phosphoELM; PMID 1850098]
- Sh2b1: Tyr439 [phosphoELM]
- Shc1: Tyr268 [KEA, Li2012; PMID 10482988, 10764799, 10816433, 10896916, 10921922, 11075717, 12237775, 12522270, 15592455, 8610109, 8702728, 9121430, 9446569, 9685404, 9710204, 9741627, 9927207]; Tyr313 [KEA, Li2012; PMID 10482988, 10764799, 10816433, 10896916, 10921922, 11075717, 12237775, 12522270, 15592455, 8610109, 8702728, 9121430, 9446569, 9685404, 9710204, 9741627, 9927207]; Tyr423 [KEA, Li2012; PMID 10482988, 10764799, 10816433, 10896916, 10921922, 11075717, 12237775, 12522270, 15592455, 8610109, 8702728, 9121430, 9446569, 9685404, 9710204, 9741627, 9927207]
- Src: Tyr418 [HPRD, PhosphoSite, SIGNOR, phosphoELM; PMID 15489898]; Tyr424 [HPRD, PhosphoSite, SIGNOR, phosphoELM; PMID 15489898]
- Tnk2: Tyr650 [PhosphoSite, SIGNOR; PMID 25257795]